# Fluorobenzoate degradation - Mycolicibacterium moriokaense
KEGG pathway mmor00364
Organism: Mycolicibacterium moriokaense (Prokaryotes > Bacteria > Actinomycetota > Mycolicibacterium)
The steps and any description are KEGG's general ones. This genome's genes are matched to them by orthology.
Class: Metabolism > Xenobiotics biodegradation and metabolism

[Reactions]
  Bromoxynil => 3,5-Dibromo-4-hydroxybenzamide. Bromoxynil + H2O <=> 3,5-Dibromo-4-hydroxybenzamide (R07780, EC 4.2.1.84). Catalysed by nitrile hydratase subunit alpha: nthA (MMOR_55430); nitrile hydratase subunit beta: MMOR_55440.
  5-Fluoromuconolactone => 2-Maleylacetate. 5-Fluoromuconolactone + H2O <=> 2-Maleylacetate + Hydrofluoric acid (R08120, EC 3.1.1.45). Catalysed by carboxymethylenebutenolidase: MMOR_33710, MMOR_35510, MMOR_40780.
  4-Fluoromuconolactone => 2-Maleylacetate. 4-Fluoromuconolactone + H2O <=> 2-Maleylacetate + Hydrofluoric acid (R08121, EC 3.1.1.45). Catalysed by carboxymethylenebutenolidase: MMOR_33710, MMOR_35510, MMOR_40780.
